A KEGG organism pathway
Organism: Marinobacterium sp. LSUCC0821 (Prokaryotes > Bacteria > other Gammaproteobacteria > Marinobacterium)
Genes are placed on KEGG's reference pathway by orthology. The organism may not use every step.
Only part of this genome's gene assignments is listed here.

## Interactions and regulation (reference wiring, genes placed by orthology)
Orthophosphate is linked to the complex of HH196_08880 [pstB] + pstA + pstC + HH196_08865 [pstS] (relation type not given).
Tungstate is linked to the complex of HH196_08135 [tupC] + HH196_08130 [tupB] + HH196_08140 [tupA] (relation type not given).
Thiamine is linked to the complex of HH196_03485 [thiQ] + HH196_03475 [thiB] (relation type not given).
Fe3+ is linked to the complex of HH196_04010 [afuC] + HH196_04005 [afuB] + HH196_04000 [afuA] (relation type not given).
Molybdate is linked to the complex of modF + modC + modB + modA (relation type not given).
L-Amino acid is linked to the complex of HH196_09460 [aapP] + HH196_09465 [aapM] + HH196_09470 [aapQ] + HH196_09475 [aapJ] (relation type not given).
Lipoprotein is linked to the complex of HH196_01525 [lolD] + HH196_01520 [lolC_E_F] (relation type not given).
Putrescine is linked to the complex of HH196_04300 [potI] + HH196_04310 [potG] + HH196_04315 [potF] + HH196_04305 [potH] (relation type not given).
Lipopolysaccharide is linked to the complex of lptB + lptG + lptF (relation type not given).
Heme is linked to the complex of ccmA + ccmB + HH196_07045 [ccmC] (relation type not given).
Maltose/Maltodextrin is linked to ugpC (relation type not given).
Betaine/Choline/L-Proline is linked to the complex of HH196_10450 [proV] + HH196_10455 [proW] + HH196_10460 [proX] (relation type not given).
Galactose oligosaccharide/Cyclomaltodextrin/Maltodextrin is linked to ugpC (relation type not given).
L-Lysine/L-Arginine/L-Ornithine is linked to the complex of HH196_01355 [putative lysine/arginine/ornithine/histidine/octopine transport system permease protein] + HH196_01345 [putative lysine/arginine/ornithine/histidine/octopine transport system ATP-binding protein] + HH196_01360 [putative lysine/arginine/ornithine/histidine/octopine transport system permease protein] + HH196_01350 [putative lysine/arginine/ornithine/histidine/octopine transport system substrate-binding protein] (relation type not given).
L-Valine/L-Leucine/L-Isoleucine is linked to the complex of HH196_01320 [livF]/HH196_06850 [livF]/HH196_09335 [livF] + HH196_01315 [livG]/HH196_06845 [livG]/HH196_09330 [livG] + HH196_06840 [livM]/HH196_09345 [livM] + HH196_01305 [livH]/HH196_06835 [livH]/HH196_09340 [livH] + HH196_01300 [livK]/HH196_06830 [livK]/HH196_09325 [livK] (relation type not given).
Melibiose/Raffinose/Isomaltotriose is linked to ugpC (relation type not given).
Mannitol/D-Sorbitol is linked to the complex of ugpC + HH196_08190 [smoG] + HH196_08195 [smoF] + HH196_08200 [smoE] (relation type not given).
Urea is linked to the complex of urtE + urtD + urtC + urtB + urtA (relation type not given).
Sucrose/Maltose/alpha,alpha-Trehalose is linked to the complex of HH196_05050 [aglE] + ugpC + HH196_05060 [aglG] + HH196_05055 [aglF] (relation type not given).
alpha,alpha-Trehalose/Maltose is linked to ugpC (relation type not given).
Cellobiose is linked to ugpC (relation type not given).
alpha-1,5-L-Arabinobiose/alpha-1,5-L-Arabinotriose/alpha-1,5-L-Arabinotetraose is linked to ugpC (relation type not given).
Chitobiose is linked to ugpC (relation type not given).
Phospholipid is linked to the complex of HH196_01180 [mlaF] + mlaE + HH196_01195 [mlaC] + mlaD (relation type not given).
D-Glucose/D-Mannose is linked to the complex of ugpC + HH196_07975 [gtsC] + HH196_07980 [gtsB] + HH196_07985 [gtsA] (relation type not given).
Adenosine/Inosine/Uridine is linked to the complex of HH196_03415 [bmpA]/HH196_11465 [bmpA] + HH196_03410 [nupC]/HH196_11480 [nupC] + HH196_03400 [nupA]/HH196_11470 [nupA] + HH196_03405 [nupB]/HH196_11475 [nupB] (relation type not given).
Zinc cation is linked to the complex of znuC + znuB + znuA (relation type not given).
AI-2/D-Ribose/D-Xylose is linked to HH196_10245 [rbsB] (relation type not given).
myo-Inositol is linked to HH196_10240 [inositol transport system ATP-binding protein] (relation type not given).

## Genes
HH196_01315: ABC transporter ATP-binding protein [K01995]
HH196_06845: ABC transporter ATP-binding protein [K01995]
HH196_09330: ABC transporter ATP-binding protein [K01995]
HH196_01320: ABC transporter ATP-binding protein [K01996]
HH196_06850: ABC transporter ATP-binding protein [K01996]
HH196_09335: ABC transporter ATP-binding protein [K01996]
HH196_01305: branched-chain amino acid ABC transporter permease [K01997]
HH196_06835: branched-chain amino acid ABC transporter permease [K01997]
HH196_09340: branched-chain amino acid ABC transporter permease [K01997]
HH196_06840: branched-chain amino acid ABC transporter permease [K01998]
HH196_09345: branched-chain amino acid ABC transporter permease [K01998]
HH196_01300: ABC transporter substrate-binding protein [K01999]
HH196_06830: ABC transporter substrate-binding protein [K01999]
HH196_09325: ABC transporter substrate-binding protein [K01999]
HH196_10450: glycine betaine/L-proline ABC transporter ATP-binding protein [K02000; EC 7.6.2.9]
HH196_10455: proline\/glycine betaine ABC transporter permease [K02001]
HH196_10460: ABC transporter substrate-binding protein [K02002]
HH196_04010: ABC transporter ATP-binding protein [K02010; EC 7.2.2.7]
HH196_04005: iron ABC transporter permease [K02011]
HH196_04000: Fe(3+) ABC transporter substrate-binding protein [K02012]
modC (HH196_08320): molybdenum ABC transporter ATP-binding protein [K02017; EC 7.3.2.5]
modB (HH196_08315): molybdate ABC transporter permease subunit [K02018]
modA (HH196_08310): molybdate ABC transporter substrate-binding protein [K02020]
HH196_08880: phosphate ABC transporter ATP-binding protein [K02036; EC 7.3.2.1]
pstC (HH196_08870): phosphate ABC transporter permease subunit PstC [K02037]
pstA (HH196_08875): phosphate ABC transporter permease PstA [K02038]
HH196_08865: phosphate ABC transporter substrate-binding protein [K02040]
HH196_03485: ATP-binding cassette domain-containing protein [K02062; EC 7.6.2.15]
HH196_03475: thiamine ABC transporter substrate binding subunit [K02064]
HH196_01180: ATP-binding cassette domain-containing protein [K02065]
mlaE (HH196_01185): lipid asymmetry maintenance ABC transporter permease subunit MlaE [K02066]
mlaD (HH196_01190): outer membrane lipid asymmetry maintenance protein MlaD [K02067]
ccmA (HH196_07055): cytochrome c biogenesis heme-transporting ATPase CcmA [K02193; EC 7.6.2.5]
ccmB (HH196_07050): heme exporter protein CcmB [K02194]
HH196_07045: heme ABC transporter permease [K02195]
ccmD (HH196_07040): heme exporter protein CcmD [K02196]
HH196_08140: solute-binding protein [K05772]
HH196_08130: ABC transporter permease [K05773]
modF (HH196_11505): molybdate ABC transporter ATP-binding protein ModF [K05776]
HH196_08135: ATP-binding cassette domain-containing protein [K06857; EC 7.3.2.6]
lptB (HH196_01155): LPS export ABC transporter ATP-binding protein [K06861; EC 7.5.2.5]
lptF (HH196_00520): LPS export ABC transporter permease LptF [K07091]
HH196_01195: ABC transporter substrate-binding protein [K07323]
HH196_03415: BMP family ABC transporter substrate-binding protein [K07335]
HH196_11465: BMP family ABC transporter substrate-binding protein [K07335]
HH196_01520: lipoprotein-releasing ABC transporter permease subunit [K09808]
HH196_01525: ATP-binding cassette domain-containing protein [K09810; EC 7.6.2.-]
ftsE (HH196_08635): cell division ATP-binding protein FtsE [K09812]
znuA (HH196_09040): zinc ABC transporter substrate-binding protein ZnuA [K09815]
znuB (HH196_09055): zinc ABC transporter permease subunit ZnuB [K09816]
znuC (HH196_09050): zinc ABC transporter ATP-binding protein ZnuC [K09817; EC 7.2.2.20]
HH196_09475: amino acid ABC transporter substrate-binding protein [K09969]
HH196_09470: amino acid ABC transporter permease [K09970]
HH196_09465: amino acid ABC transporter permease [K09971]
HH196_09460: amino acid ABC transporter ATP-binding protein [K09972; EC 7.4.2.1]
ugpC (HH196_08185): sn-glycerol-3-phosphate ABC transporter ATP-binding protein UgpC [K10111; EC 7.5.2.-]
ugpC (HH196_07970): sn-glycerol-3-phosphate ABC transporter ATP-binding protein UgpC [K10112; EC 7.5.2.-]
HH196_08200: sugar ABC transporter substrate-binding protein [K10227]
HH196_08195: sugar ABC transporter permease [K10228]
HH196_08190: carbohydrate ABC transporter permease [K10229]
HH196_05050: carbohydrate ABC transporter substrate-binding protein [K10232]
HH196_05055: sugar ABC transporter permease [K10233]
HH196_05060: carbohydrate ABC transporter permease [K10234]
ugpC (HH196_05065): sn-glycerol-3-phosphate ABC transporter ATP-binding protein UgpC [K10235]
HH196_10245: sugar ABC transporter substrate-binding protein [K10439]
HH196_10700: type I secretion system permease\/ATPase [K11004]
HH196_04315: polyamine ABC transporter substrate-binding protein [K11073]
HH196_04300: ABC transporter permease subunit [K11074]
HH196_04305: ABC transporter permease subunit [K11075]
HH196_04310: ABC transporter ATP-binding protein [K11076; EC 7.6.2.16]
msbA (HH196_09530): lipid A export permease/ATP-binding protein MsbA [K11085; EC 7.5.2.6]
lptG (HH196_00525): LPS export ABC transporter permease LptG [K11720]
urtA (HH196_04765): urea ABC transporter substrate-binding protein [K11959]
urtB (HH196_04760): urea ABC transporter permease subunit UrtB [K11960]
urtC (HH196_04755): urea ABC transporter permease subunit UrtC [K11961]
urtD (HH196_04750): urea ABC transporter ATP-binding protein UrtD [K11962]
urtE (HH196_04745): urea ABC transporter ATP-binding subunit UrtE [K11963]
HH196_01455: type I secretion system permease\/ATPase [K12541]
HH196_05555: ABC transporter substrate-binding protein [K13893]
HH196_05560: microcin C ABC transporter permease YejB [K13894]
HH196_05565: ABC transporter permease [K13895]
HH196_05570: ABC transporter ATP-binding protein [K13896]
HH196_10240: sugar ABC transporter ATP-binding protein [K17215]
HH196_07985: carbohydrate ABC transporter substrate-binding protein [K17315]
HH196_07980: sugar ABC transporter permease [K17316]
HH196_07975: carbohydrate ABC transporter permease [K17317]
HH196_03350: ABC transporter ATP-binding protein [K18893]
HH196_01350: ABC transporter substrate-binding protein [K23055]
HH196_01355: ABC transporter permease [K23056]
HH196_01360: ABC transporter permease [K23057]
HH196_01345: ATP-binding cassette domain-containing protein [K23058; EC 7.4.2.1]
HH196_03405: ABC transporter permease [K23535]
HH196_11475: ABC transporter permease [K23535]
HH196_03410: ABC transporter permease [K23536]
HH196_11480: ABC transporter permease [K23536]
HH196_03400: ABC transporter ATP-binding protein [K23537]
HH196_11470: ABC transporter ATP-binding protein [K23537]
HH196_01935: ABC transporter ATP-binding protein\/permease [K24821]

Name of this pathway: ABC transporters - Marinobacterium sp. LSUCC0821
KEGG pathway marl02010
Class: Environmental Information Processing > Membrane transport

The ATP-binding cassette (ABC) transporters form one of the largest known protein families, and are widespread in bacteria, archaea, and eukaryotes. They couple ATP hydrolysis to active transport of a wide variety of substrates such as ions, sugars, lipids, sterols, peptides, proteins, and drugs. The structure of a prokaryotic ABC transporter usually consists of three components; typically two integral membrane proteins each having six transmembrane segments, two peripheral proteins that bind and hydrolyze ATP, and a periplasmic (or lipoprotein) substrate-binding protein. Many of the genes for the three components form operons as in fact observed in many bacterial and archaeal genomes. On the other hand, in a typical eukaryotic ABC transporter, the membrane spanning protein and the ATP-binding protein are fused, forming a multi-domain protein with the membrane-spanning domain (MSD) and the nucleotide-binding domain (NBD).
